# Integrated stress response (ISR) signaling pathway - Cobetia sp. AM6
KEGG pathway cobe04156
Organism: Cobetia sp. AM6 (Prokaryotes > Bacteria > other Gammaproteobacteria > Cobetia)
Genes are placed on KEGG's reference pathway by orthology. The organism may not use every step.
Class: Cellular Processes > Cell growth and death

[Genes]
  htpG (CLAM6_09860): chaperone protein HtpG [K04079]
  CLAM6_t00020: tRNA-Met [K14230]
  CLAM6_t00180: tRNA-Met [K14230]
  CLAM6_t00230: tRNA-Met [K14230]
  CLAM6_t00270: tRNA-Met [K14230]
  CLAM6_t00670: tRNA-Met [K14230]
  CLAM6_t00680: tRNA-Met [K14230]
  CLAM6_t00690: tRNA-Met [K14230]
  dnaK (CLAM6_01570): chaperone protein DnaK [K04043]
  groL (CLAM6_27220): 60 kDa chaperonin [K04077; EC 5.6.1.7]
